RUFY1: predicted functional interactions
Reactome functional interaction network. Organism: Homo sapiens.

- RUFY1 has a predicted functional interaction (classifier score) with ANKFY1 (0.92), IPO7 (0.88), NUP93 (0.88), PDCD6IP (0.88), RAB5C (0.92), RUFY2 (0.92), VPS26A (0.89), XPO5 (0.88).